Organism: Tumebacillus flagellatus. Proteins placed by automatic annotation (unreviewed entries).

Member: pyridoxal 5'-phosphate synthase (glutamine hydrolyzing) (EC 4.3.3.6). Genes: pdxS (EL26_22400, A0A074LJ70)
  aldehydo-D-ribose 5-phosphate + D-glyceraldehyde 3-phosphate + L-glutamine = pyridoxal 5'-phosphate + L-glutamate + phosphate + 3 H2O + H(+) [RHEA:31507]
Member: pyridoxal 5'-phosphate synthase (glutamine hydrolyzing) (EC 4.3.3.6); glutaminase (EC 3.5.1.2). Genes: pdxT (EL26_22395, A0A074LMT2)
  aldehydo-D-ribose 5-phosphate + D-glyceraldehyde 3-phosphate + L-glutamine = pyridoxal 5'-phosphate + L-glutamate + phosphate + 3 H2O + H(+) [RHEA:31507]
  L-glutamine + H2O = L-glutamate + NH4(+) [RHEA:15889]

Pathway: pyridoxal 5'-phosphate biosynthesis (cofactor biosynthesis) in Tumebacillus flagellatus.
